Ubiquinone biosynthesis in Rhizobium sophorae

Class: Cofactor biosynthesis. Proteins placed by automatic annotation (unreviewed entries).

Member: 4-hydroxybenzoate polyprenyltransferase (EC 2.5.1.39). Genes: ubiA (G9X64_23920, A0A7Y3WGQ7)
  all-trans-octaprenyl diphosphate + 4-hydroxybenzoate = 4-hydroxy-3-(all-trans-octaprenyl)benzoate + diphosphate [RHEA:27782]
Member: 2-methoxy-6-polyprenyl-1,4-benzoquinol methylase (EC 2.1.1.201); demethylmenaquinone methyltransferase (EC 2.1.1.163). Genes: ubiE (G9X64_17420, A0A7Y3WF37)
  a 2-methoxy-6-(all-trans-polyprenyl)benzene-1,4-diol + S-adenosyl-L-methionine = a 5-methoxy-2-methyl-3-(all-trans-polyprenyl)benzene-1,4-diol + S-adenosyl-L-homocysteine + H(+) [RHEA:28286]
  a 2-demethylmenaquinol + S-adenosyl-L-methionine = a menaquinol + S-adenosyl-L-homocysteine + H(+) [RHEA:42640]
Member: 3-demethylubiquinol 3-O-methyltransferase (EC 2.1.1.64); 2-polyprenyl-6-hydroxyphenol methylase (EC 2.1.1.222). Genes: ubiG (G9X64_13090, A0A7Y3S5G2)
  a 3-demethylubiquinol + S-adenosyl-L-methionine = a ubiquinol + S-adenosyl-L-homocysteine + H(+) [RHEA:44380]
  a 3-(all-trans-polyprenyl)benzene-1,2-diol + S-adenosyl-L-methionine = a 2-methoxy-6-(all-trans-polyprenyl)phenol + S-adenosyl-L-homocysteine + H(+) [RHEA:31411]
Other members. Genes: G9X64_04890 (A0A7Y3S2I4), G9X64_33830 (A0A7Y3SD71), ubiB (G9X64_17425, A0A7Y3WFP5)
